Biotin biosynthesis in Methylotuvimicrobium alcaliphilum 20Z

Genome GCF_000968535.2 (Gammaproteobacteria); 7 of 8 orthologous groups present.

- UbiE, Ubiquinone/menaquinone biosynthesis C-methylase UbiE/MenG (COG2226): MEALZ_RS03490 (WP_014147219.1, 299 aa), MEALZ_RS06755 (WP_014147868.1, 348 aa), MEALZ_RS07915 (WP_014148104.1, 239 aa), MEALZ_RS09040 (WP_014148323.1, 245 aa), MEALZ_RS09915 (WP_014148495.1, 261 aa), MEALZ_RS11135 (WP_014148737.1, 212 aa), MEALZ_RS11360 (WP_014148780.1, 266 aa), MEALZ_RS14830 (WP_014149465.1, 238 aa), MEALZ_RS15905 (WP_014149681.1, 267 aa), MEALZ_RS16985 (WP_014149888.1, 243 aa), MEALZ_RS17385 (WP_014149959.1, 249 aa), MEALZ_RS17440 (WP_014149971.1, 205 aa), MEALZ_RS20810 (WP_014149678.1, 260 aa), MEALZ_RS23070 (WP_174888151.1, 234 aa)
- CypX, Cytochrome P450 (COG2124; EC 1.14.14.46): MEALZ_RS03725 (WP_014147269.1, 543 aa)
- BioF, 7-keto-8-aminopelargonate synthetase (COG0156; EC 2.3.1.47): MEALZ_RS11370 (WP_014148782.1, 387 aa), MEALZ_RS12015 (WP_014148913.1, 407 aa)
- BioA, Adenosylmethionine-8-amino-7-oxononanoate aminotransferase (COG0161; EC 2.6.1.62): MEALZ_RS07070 (WP_014147931.1, 425 aa)
- BioD, Dethiobiotin synthetase (COG0132; EC 6.3.3.3): MEALZ_RS11355 (WP_014148779.1, 221 aa)
- BioB, Biotin synthase (COG0502; EC 2.8.1.6): MEALZ_RS11375 (WP_014148783.1, 326 aa)
- BirA2, Biotin-protein ligase (COG0340; EC 6.3.4.15): MEALZ_RS09425 (WP_014148397.1, 329 aa)
Not found in this genome: BioW (COG1424)
